Thiamine metabolism in Prevotella ruminicola 23
Subsystem of AGORA2 Prevotella ruminicola 23, a genome-scale metabolic model of Prevotella ruminicola 23, version 2.01. It holds 11 reactions and 14 genes.
Reactions are grouped by the subsystem they have in other AGORA2 strains.

1. 4-amino-5-hydroxymethyl-2-methylpyrimidine synthetase
   5-amino-1-(5-phospho-D-ribosyl)imidazole + H2O => 4-Amino-5-hydroxymethyl-2-methylpyrimidine + glycolaldehyde + 0.5 O2 + phosphate  (cytoplasm)
   Genes: g.559.peg.2398

2. hydroxymethylpyrimidine kinase (ATP), EC 2.7.1.49
   4-Amino-5-hydroxymethyl-2-methylpyrimidine + ATP => 4-Amino-2-methyl-5-phosphomethylpyrimidine + ADP + H+  (cytoplasm)
   Genes: 264731.4.peg.2689 or 264731.4.peg.391

3. phosphomethylpyrimidine kinase, EC 2.7.4.7
   4-Amino-2-methyl-5-phosphomethylpyrimidine + ATP => 2-Methyl-4-amino-5-hydroxymethylpyrimidine diphosphate + ADP  (cytoplasm)
   Genes: 264731.4.2689_18.peg or 264731.4.391_18.peg

4. thiamine-phosphate diphosphorylase, EC 2.5.1.3
   2-Methyl-4-amino-5-hydroxymethylpyrimidine diphosphate + 4-Methyl-5-(2-phosphoethyl)-thiazole + H+ => Diphosphate + Thiamin monophosphate  (cytoplasm)
   Genes: 264731.4.peg.385 or 264731.4.peg.644

5. thiamine-phosphate kinase, EC 2.7.4.16
   ATP + Thiamin monophosphate => ADP + Thiamine diphosphate  (cytoplasm)
   Genes: g.559.peg.2070

6. Thiamine-phosphate diphosphorylase
   2-Methyl-4-amino-5-hydroxymethylpyrimidine diphosphate + 4-Methyl-5-[2-(phosphonooxy)ethyl]-1,3-thiazole-2-carboxylate + 2 H+ <=> CO2 + Diphosphate + Thiamin monophosphate  (cytoplasm)
   Genes: 264731.4.385_5.peg

7. 4-amino-2-methyl-5-phosphomethylpyrimidine synthetase
   5-amino-1-(5-phospho-D-ribosyl)imidazole + H2O + NAD+ => 4-Amino-2-methyl-5-phosphomethylpyrimidine + 2 Formate + 3 H+ + NADH  (cytoplasm)
   Genes: 264731.4.peg.387

8. Thiazole synthase
   1-deoxy-D-xylulose 5-phosphate + Iminoglycine + Thiocarboxy-[ThiS protein] <=> 2-[(2R,5Z)-2-Carboxy-4-methylthiazol-5(2H)-ylidene]ethyl phosphate + 2 H2O + H+ + [ThiS protein]  (cytoplasm)
   Genes: 264731.4.386.peg

9. thiazole phosphate synthesis
   ATP + L-cysteine + 1-deoxy-D-xylulose 5-phosphate + L-tyrosine => 4-Hydroxy-benzyl alcohol + 4-Methyl-5-(2-phosphoethyl)-thiazole + L-alanine + AMP + CO2 + H2O + H+ + Diphosphate  (cytoplasm)
   Genes: 264731.4.peg.386

10. thiamine kinase, EC 2.7.1.89
   ATP + Thiamin => ADP + H+ + Thiamin monophosphate  (cytoplasm)

11. thiaminase, EC 3.5.99.2
   H2O + Thiamin => 4-Amino-5-hydroxymethyl-2-methylpyrimidine + 4-Methyl-5-(2-hydroxyethyl)-thiazole + H+  (cytoplasm)
   Genes: g.559.peg.550 or g.559.peg.100